Organism: Enhydra lutris kenyoni. Proteins placed by automatic annotation (unreviewed entries).

Member: deoxyhypusine monooxygenase (EC 1.14.99.29). Genes: LOC111161770 (A0A2Y9LCV9)
  [eIF5A protein]-deoxyhypusine + AH2 + O2 = [eIF5A protein]-hypusine + A + H2O [RHEA:14101]

Pathway: eIF5A hypusination (protein modification) in Enhydra lutris kenyoni.
